Pathway: Meiosis - yeast - Fusarium graminearum
KEGG pathway fgr04113
Organism: Fusarium graminearum (Eukaryotes > Fungi > Ascomycetes > Sordariomycetes)
Projected from a reference pathway through KEGG orthologs, so not all of it need apply to this organism.
Class: Cellular Processes > Cell growth and death

During meiosis, a single round of DNA replication is followed by two rounds of chromosome segregation, called meiosis I and meiosis II. At meiosis I, one pair of sister chromatids recombines with, then segregates from, its homologous pair, while the sister chromatids segregate from each other at meoisis II. In yeast, the switch to enter growth phase or meiosis phase is controlled by nutritional signals. At the onset of meiosis, nutritional signaling pathways converge on transcriptional regulation of Ime1. Ime1 is a transcriptional activator to promote expression of early meiosis-specific genes required for pre-meiotic DNA replication and meiotic recombination. Two of the early meiosis-specific genes, a transcriptional activator, Ndt80, and a CDK2 homolog, Ime2, are required for the transcription of middle meiosis-specific genes, which includes B-type cyclin genes and genes involved in spore wall formation. Polo-like kinase Cdc5, whose expression is activated by Ndt80, is required for the critical step in meiotic progression. Cdc5 regulates sister-kinetochore co-orientation by promoting the localization of Mam1 and Lrs4, components of the co-orientation complex, to kinetochores. Cdc5 also phosphorylates the meiotic cohesin subunit Rec8, which is essential for its cleavage and removal by separase. Moreover, Cdc5 promotes the release of protein phosphatase Cdc14 from the nuclezus, which is required for anaphase I spindle disassembly and exit from meiosis I. The centromeric protein Sgo1 is a key regulator of meiotic chromosome segregation. Sgo1 with PP2A may protect pericentromeric but not arm cohesion of sister chromatids during meiosis I. Sgo1 then disappears at meiosis II to allow sister chromatids to separate.

Interactions and regulation (reference wiring, genes placed by orthology)
- D-Glucose is linked to FGSG_05535 [GNAI]/FGSG_09614 [GNAI] (relation type not given).
- FGSG_05535 [GNAI]/FGSG_09614 [GNAI] activates FGSG_01234 [adenylate cyclase].
- FGSG_09778 [KRAS]/FGSG_10114 [KRAS] activates FGSG_01234 [adenylate cyclase].
- FGSG_00281 [HRAD1] binds FGSG_00970 [HRAD17].
- The complex of FGSG_02639 [MAD2] + FGSG_04944 [MAD1] inhibits the complex of FGSG_06074 [APC1] group (FGSG_06074 [APC1], FGSG_01046 [APC2], FGSG_05492 [APC3], FGSG_05437 [APC4], FGSG_08887 [APC5], FGSG_06092 [APC6], FGSG_06781 [APC8], FGSG_10815 [APC10]) + FGSG_00660 [CDC20].
- FGSG_03132 [CDC28]/FGSG_08468 [CDC28] activates FGSG_04220 [SWI6] by phosphorylation.
- FGSG_07251 [PKA]/FGSG_08729 [PKA] activates FGSG_10129 [EFG1] by phosphorylation.
- FGSG_09709 [NDT80] induces expression of FGSG_07132 [CLB3_4].
- FGSG_10228 [SWE1] inhibits FGSG_03132 [CDC28]/FGSG_08468 [CDC28] by phosphorylation.
- FGSG_05504 [ESP1] inhibits the complex of FGSG_06754 [SMC3] + FGSG_01910 [SMC1] + FGSG_08576 [REC8] + FGSG_07139 [STAG1_2] and FGSG_00543 [CDC14].
- FGSG_00543 [CDC14] indirectly activates FGSG_03132 [CDC28]/FGSG_08468 [CDC28].
- FGSG_05504 [ESP1] inhibits the complex of FGSG_06754 [SMC3] + FGSG_01910 [SMC1] + FGSG_08576 [REC8] + FGSG_07139 [STAG1_2].
- FGSG_07251 [PKA]/FGSG_08729 [PKA] inhibits FGSG_01312 [RIM15] by phosphorylation.
- FGSG_03132 [CDC28]/FGSG_08468 [CDC28] activates FGSG_01030 [CDC6] by phosphorylation.
- FGSG_01030 [CDC6] binds FGSG_01336 [ORC1] group (FGSG_01336 [ORC1], FGSG_06122 [ORC2], FGSG_01212 [ORC3], FGSG_06231 [ORC4], FGSG_12275 [ORC5], FGSG_01467 [ORC6]).
- FGSG_01336 [ORC1] group binds FGSG_06777 [MCM5] group (FGSG_06777 [MCM5], FGSG_07105 [MCM7], FGSG_00504 [MCM4], FGSG_02622 [MCM2], FGSG_01920 [MCM3], FGSG_02470 [MCM6]).
- The complex of FGSG_05894 [PPP2R5] + FGSG_09815 [PPP2C] indirectly activates FGSG_08576 [REC8].
- FGSG_09592 [CDC45] binds FGSG_06777 [MCM5] group.
- The complex of FGSG_07855 [CDC7] + FGSG_09310 [DBF4] activates FGSG_06777 [MCM5] group by phosphorylation.

Genes
- FGSG_08133: phosphatidylinositol 3-kinase tor2 [K07203; EC 2.7.11.1]
- FGSG_03132: cell division control protein 2 [K04563; EC 2.7.11.22]
- FGSG_08468: cell division control protein 2 [K04563; EC 2.7.11.22]
- FGSG_04220: hypothetical protein [K06648]
- FGSG_02641: hypothetical protein [K08139]
- FGSG_02978: hypothetical protein [K08139]
- FGSG_03512: hypothetical protein [K08139]
- FGSG_05042: hypothetical protein [K08139]
- FGSG_07582: hypothetical protein [K08139]
- FGSG_09342: hypothetical protein [K08139]
- FGSG_09897: carbon catabolite derepressing protein kinase [K12761; EC 2.7.11.1]
- FGSG_05535: hypothetical protein [K04630]
- FGSG_09614: guanine nucleotide-binding protein alpha-3 subunit [K04630]
- FGSG_09778: hypothetical protein [K07827]
- FGSG_10114: Ras-2 protein [K07827]
- FGSG_01234: adenylate cyclase [K01768; EC 4.6.1.1]
- FGSG_07251: cAMP-dependent protein kinase type 3 [K04345; EC 2.7.11.11]
- FGSG_08729: kinase DC2 [K04345; EC 2.7.11.11]
- FGSG_10129: hypothetical protein [K12763]
- FGSG_01030: hypothetical protein [K02213]
- FGSG_01336: hypothetical protein [K02603]
- FGSG_06122: hypothetical protein [K02604]
- FGSG_01212: hypothetical protein [K02605]
- FGSG_06231: hypothetical protein [K02606]
- FGSG_12275: hypothetical protein [K02607]
- FGSG_01467: hypothetical protein [K02608]
- FGSG_02622: DNA replication licensing factor mcm2 [K02540; EC 5.6.2.3]
- FGSG_01920: DNA replication licensing factor mcm3 [K02541; EC 5.6.2.3]
- FGSG_00504: DNA replication licensing factor mcm4 [K02212; EC 5.6.2.3]
- FGSG_06777: DNA replication licensing factor mcm5 [K02209; EC 5.6.2.3]
- FGSG_02470: DNA replication licensing factor mcm6 [K02542; EC 5.6.2.3]
- FGSG_07105: DNA replication licensing factor mcm7 [K02210; EC 5.6.2.3]
- FGSG_09592: hypothetical protein [K06628]
- FGSG_07855: hypothetical protein [K02214; EC 2.7.11.1]
- FGSG_09310: hypothetical protein [K02309]
- FGSG_01312: hypothetical protein [K12767; EC 2.7.11.36]
- FGSG_05949: hypothetical protein [K10878]
- FGSG_09709: hypothetical protein [K12769]
- FGSG_07132: hypothetical protein [K06659]
- FGSG_00543: hypothetical protein [K06639; EC 3.1.3.16, 3.1.3.48]
- FGSG_00852: serine/threonine-protein phosphatase PP-Z [K06269; EC 3.1.3.16]
- FGSG_07233: serine/threonine-protein phosphatase PP1 [K06269; EC 3.1.3.16]
- FGSG_10228: hypothetical protein [K03114; EC 2.7.11.1]
- FGSG_00281: hypothetical protein [K02830; EC 3.1.11.2]
- FGSG_00970: hypothetical protein [K06662]
- FGSG_01506: hypothetical protein [K02216; EC 2.7.11.1]
- FGSG_05504: hypothetical protein [K02365; EC 3.4.22.49]
- FGSG_01910: hypothetical protein [K06636]
- FGSG_06754: chromosome segregation protein sudA [K06669]
- FGSG_08576: hypothetical protein [K12780]
- FGSG_07139: hypothetical protein [K06671]
- FGSG_02639: mitotic spindle checkpoint component mad2 [K02537]
- FGSG_04944: hypothetical protein [K06679]
- FGSG_06074: hypothetical protein [K03348]
- FGSG_01046: hypothetical protein [K03349]
- FGSG_05492: hypothetical protein [K03350]
- FGSG_05437: hypothetical protein [K03351]
- FGSG_08887: hypothetical protein [K03352]
- FGSG_06092: hypothetical protein [K03353]
- FGSG_06781: hypothetical protein [K03355]
- FGSG_10815: hypothetical protein [K03357]
- FGSG_00660: WD repeat-containing protein slp1 [K03363]
- FGSG_01347: hypothetical protein [K02178; EC 2.7.11.1]
- FGSG_05894: serine/threonine protein phosphatase 2A [K11584]
- FGSG_09815: serine/threonine-protein phosphatase PP2A catalytic subunit [K04382; EC 3.1.3.16]
- FGSG_05430: phosphatase PP2A regulatory subunit
